Organism: Manihot esculenta

Inferred computationally, by protein orthology, from the curated rice pathway; names of forms and residue numbers follow that pathway's proteins.

Steps, following the curated links (steps without a link are placed after those that make their inputs):

Step 1. Tyrosine aminotransferase
Inputs: L-Tyr + 2OG
Outputs: L-Glu + HPP
Takes place in: cytosol
Catalysed by: Homologues of aminotransferase / tyrosine transaminase, L-tyrosine:2-oxoglutarate transaminase activity (EC 2.6.1.5)
Where:
  L-Tyr = L-tyrosine zwitterion
  2OG = 2-oxoglutarate(2-)
  L-Glu = L-glutamate(1-)
  HPP = 3-(4-hydroxyphenyl)pyruvate
  Homologues of aminotransferase / tyrosine transaminase = any of LOC110611399, LOC110627904, LOC110629029, LOC110612621
Leads to: step 2

Step 2. Conversion of HPP to HGTA
Inputs: HPP + O2
Outputs: CO2 + HGTA
Takes place in: cytosol
Catalysed by: LOC110609376, 4-hydroxyphenylpyruvate dioxygenase activity (EC 1.13.11.27)
Where:
  HGTA = homogentisate
Leads to: step 3

Step 3. Homogentisate 1,2-dioxygenase
Inputs: O2 + HGTA
Outputs: 4MAA
Takes place in: cytosol
Catalysed by: LOC110611576, homogentisate 1,2-dioxygenase activity (EC 1.13.11.5)
Where:
  4MAA = 4-maleylacetoacetate
Leads to: step 4

Step 4. Maleylacetoacetate isomerase
Inputs: 4MAA
Outputs: 4FAA
Takes place in: cytosol
Catalysed by: LOC110618044, maleylacetoacetate isomerase activity (EC 5.2.1.2)
Where:
  4FAA = 4-fumarylacetoacetate(2-)
Leads to: step 5

Step 5. Fumarylacetoacetase
Inputs: H2O + 4FAA
Outputs: fumarate + ACA
Takes place in: mitochondrion
Catalysed by: fumarylacetoacetase, fumarylacetoacetase activity (EC 3.7.1.2)
Where:
  fumarate = fumaric acid
  ACA = acetoacetic acid
  fumarylacetoacetase = any of LOC110611836, LOC110623732

Step 6. Tyrosine aminotransferase
Inputs: L-Tyr [plastid] + 2OG [plastid stroma]
Outputs: L-Glu [plastid stroma] + p-hydroxyphenylpyruvate [plastid]
Catalysed by: LOC110628459 [plastid], L-tyrosine:2-oxoglutarate transaminase activity (EC 2.6.1.5)
Where:
  p-hydroxyphenylpyruvate = 4-hydroxyphenylpyruvic acid

Genes (10): LOC110609376, LOC110611399, LOC110611576, LOC110611836, LOC110612621, LOC110618044, LOC110623732, LOC110627904, LOC110628459, LOC110629029

Pathway: tyrosine degradation I
Plant Reactome R-MES-1119506

Part of: Amino acid catabolism